# Lipopolysaccharide biosynthesis - Rickettsia africae
KEGG pathway raf00540
Organism: Rickettsia africae (Prokaryotes > Bacteria > Alphaproteobacteria > Rickettsia)
Derived from the reference map by orthology, which does not show that the pathway is active here.
Class: Metabolism > Glycan biosynthesis and metabolism

KDO2-lipid A biosynthesis, Raetz pathway, LpxL-LpxM type (module M00060, partly present)
1. UDP-N-acetyl-alpha-D-glucosamine => UDP-3-O-(3-hydroxytetradecanoyl)-N-acetylglucosamine. (3R)-3-Hydroxytetradecanoyl-[acyl-carrier protein] + UDP-N-acetyl-alpha-D-glucosamine <=> Acyl-carrier protein + UDP-3-O-(3-hydroxytetradecanoyl)-N-acetylglucosamine (R04567, EC 2.3.1.129). Catalysed by UDP-N-acetylglucosamine acyltransferase: lpxA (RAF_ORF0008).
2. UDP-3-O-(3-hydroxytetradecanoyl)-N-acetylglucosamine => UDP-3-O-(3-hydroxytetradecanoyl)-D-glucosamine. UDP-3-O-(3-hydroxytetradecanoyl)-N-acetylglucosamine + H2O <=> UDP-3-O-(3-hydroxytetradecanoyl)-D-glucosamine + Acetate (R04587, EC 3.5.1.108). Catalysed by UDP-3-O-[3-hydroxymyristoyl] N-acetylglucosamine deacetylase: lpxC (RAF_ORF0316).
3. UDP-3-O-(3-hydroxytetradecanoyl)-D-glucosamine => UDP-2,3-bis(3-hydroxytetradecanoyl)glucosamine. UDP-3-O-(3-hydroxytetradecanoyl)-D-glucosamine + (3R)-3-Hydroxytetradecanoyl-[acyl-carrier protein] <=> UDP-2,3-bis(3-hydroxytetradecanoyl)glucosamine + Acyl-carrier protein (R04550, EC 2.3.1.191). Catalysed by UDP-3-O-[3-hydroxymyristoyl] glucosamine N-acyltransferase: lpxD (RAF_ORF0010).
4. UDP-2,3-bis(3-hydroxytetradecanoyl)glucosamine => Lipid X. UDP-2,3-bis(3-hydroxytetradecanoyl)glucosamine + H2O <=> UMP + Lipid X (R04549, EC 3.6.1.54). Catalysed by UDP-2,3-diacylglucosamine hydrolase: RAF_ORF1018.
5. UDP-2,3-bis(3-hydroxytetradecanoyl)glucosamine + Lipid X => Lipid A disaccharide. UDP-2,3-bis(3-hydroxytetradecanoyl)glucosamine + Lipid X <=> UDP + Lipid A disaccharide (R04606, EC 2.4.1.182). Catalysed by lipid-A-disaccharide synthase: lpxB (RAF_ORF0408).
6. Lipid A disaccharide => 2,3,2'3'-Tetrakis(3-hydroxytetradecanoyl)-D-glucosaminyl-1,6-beta-D-glucosamine 1,4'-bisphosphate. ATP + Lipid A disaccharide <=> ADP + 2,3,2'3'-Tetrakis(3-hydroxytetradecanoyl)-D-glucosaminyl-1,6-beta-D-glucosamine 1,4'-bisphosphate (R04657, EC 2.7.1.130). Catalysed by tetraacyldisaccharide 4'-kinase: lpxK (RAF_ORF0998).
7. 2,3,2'3'-Tetrakis(3-hydroxytetradecanoyl)-D-glucosaminyl-1,6-beta-D-glucosamine 1,4'-bisphosphate => 3-Deoxy-D-manno-octulosonyl-lipid IV(A). 2,3,2'3'-Tetrakis(3-hydroxytetradecanoyl)-D-glucosaminyl-1,6-beta-D-glucosamine 1,4'-bisphosphate + CMP-3-deoxy-D-manno-octulosonate <=> 3-Deoxy-D-manno-octulosonyl-lipid IV(A) + CMP (R04658, EC 2.4.99.12). Catalysed by 3-deoxy-D-manno-octulosonic-acid transferase: kdtA (RAF_ORF0110).
8. 3-Deoxy-D-manno-octulosonyl-lipid IV(A) => KDO2-lipid IVA. 3-Deoxy-D-manno-octulosonyl-lipid IV(A) + CMP-3-deoxy-D-manno-octulosonate <=> KDO2-lipid IVA + CMP (R05074, EC 2.4.99.13). Catalysed by 3-deoxy-D-manno-octulosonic-acid transferase: kdtA.
9. KDO2-lipid IVA => Lauroyl-KDO2-lipid IV(A). Dodecanoyl-[acyl-carrier protein] + KDO2-lipid IVA <=> Lauroyl-KDO2-lipid IV(A) + Acyl-carrier protein (R05146, EC 2.3.1.241). Catalysed by Kdo2-lipid IVA lauroyltransferase/acyltransferase: htrB (RAF_ORF0997).
10. Lauroyl-KDO2-lipid IV(A) => KDO2-lipid A. Reaction R05075. No gene is listed for this step.

Further reactions
  D-Arabinose 5-phosphate => 3-Deoxy-D-manno-octulosonate 8-phosphate. 3-Deoxy-D-manno-octulosonate 8-phosphate + Orthophosphate <=> Phosphoenolpyruvate + D-Arabinose 5-phosphate + H2O (R03254, EC 2.5.1.55). Catalysed by 2-dehydro-3-deoxyphosphooctonate aldolase (KDO 8-P synthase): kdsA (RAF_ORF0085).
  3-Deoxy-D-manno-octulosonate => CMP-3-deoxy-D-manno-octulosonate. CTP + 3-Deoxy-D-manno-octulosonate <=> Diphosphate + CMP-3-deoxy-D-manno-octulosonate (R03351, EC 2.7.7.38). Catalysed by 3-deoxy-manno-octulosonate cytidylyltransferase (CMP-KDO synthetase): kdsB (RAF_ORF0485).
  Octadecanoyl-[acyl-carrier protein] + H. pylori KDO2-lipid IVA <=> Stearoyl-KDO2-lipid IVA + Acyl-carrier protein (R12193, EC 2.3.1.-). Catalysed by Kdo2-lipid IVA lauroyltransferase/acyltransferase: htrB.
  D-Arabinose 5-phosphate <=> D-Ribulose 5-phosphate (R01530, EC 5.3.1.13). Catalysed by arabinose-5-phosphate isomerase: kpsF (RAF_ORF0607).
  3-Deoxy-D-manno-octulosonyl-lipid IV(A) + CMP-3-deoxy-D-manno-octulosonate <=> Di[3-deoxy-D-manno-octulosonyl]-lipid IV(A) + CMP (R06285, EC 2.4.99.13). Catalysed by 3-deoxy-D-manno-octulosonic-acid transferase: kdtA.
